# CCNB2
Organism: Homo sapiens

Predicted complexes listed under this subunit:
PLIN3, CCNB2, PKMYT1 [hu.MAP]
CCNB2, CRHBP, NAA20, TNIP1, COA7 [hu.MAP2]
CCNB2, CRHBP, CD96, NAA20, SQSTM1, TNIP1, POGLUT1 [hu.MAP2]